L-isoleucine biosynthesis in Aerolutibacter ruishenii

Class: Amino-acid biosynthesis. Proteins placed by automatic annotation (unreviewed entries).

Sub-pathway: L-isoleucine from 2-oxobutanoate
Step 1 of 4: acetolactate synthase (EC 2.2.1.6). Genes: IP93_01947 (A0A562LS53)
  2 pyruvate + H(+) = (2S)-2-acetolactate + CO2 [RHEA:25249]
Step 2 of 4: ketol-acid reductoisomerase (NADP(+)) (EC 1.1.1.86); ketol-acid reductoisomerase [NAD(P)(+)] (EC 1.1.1.383). Genes: ilvC (IP93_01948, A0A562LRX2)
  (2R)-2,3-dihydroxy-3-methylbutanoate + NADP(+) = (2S)-2-acetolactate + NADPH + H(+) [RHEA:22068]
  (2R,3R)-2,3-dihydroxy-3-methylpentanoate + NADP(+) = (S)-2-ethyl-2-hydroxy-3-oxobutanoate + NADPH + H(+) [RHEA:13493]
Step 4 of 4: branched-chain-amino-acid transaminase (EC 2.6.1.42). Genes: ilvE (IP93_02316, A0A562LND8)
  L-isoleucine + 2-oxoglutarate = (S)-3-methyl-2-oxopentanoate + L-glutamate [RHEA:24801]
  L-valine + 2-oxoglutarate = 3-methyl-2-oxobutanoate + L-glutamate [RHEA:24813]
  L-leucine + 2-oxoglutarate = 4-methyl-2-oxopentanoate + L-glutamate [RHEA:18321]
